Heme A biosynthesis in Thalassospira mesophila

Class: Porphyrin-containing compound metabolism. Proteins placed by automatic annotation (unreviewed entries).

Sub-pathway: heme A from heme O
Step 1 of 1: heme a synthase (EC 1.17.99.9). Genes: ctaA (TMES_06415, A0A1Y2L474)
  Fe(II)-heme o + 2 A + H2O = Fe(II)-heme a + 2 AH2 [RHEA:63388]
